Fatty acid beta-oxidation in Lentzea albidocapillata

Class: Lipid metabolism. Proteins placed by automatic annotation (unreviewed entries).

Member: 3-hydroxyacyl-CoA dehydrogenase (EC 1.1.1.35). Genes: SAMN05660733_04451 (A0A1W2ETJ9), SAMN05660733_07857 (A0A1W2FT09)
  a (3S)-3-hydroxyacyl-CoA + NAD(+) = a 3-oxoacyl-CoA + NADH + H(+) [RHEA:22432]
